Lipid metabolism > lipid degradation > fatty acid degradation > glyoxylate cycle > aconitase
Phyllostachys edulis, MapMan bin assignment (PLAZA 5.0)

Identifier: 5.7.3.6.2
Parent bin: Lipid metabolism > lipid degradation > fatty acid degradation > glyoxylate cycle

Genes assigned to this bin (5):
PH02Gene38878 PH02Gene47787 PH02Gene25016 PH02Gene28692 PH02Gene12243
